MapMan bin: Protein homeostasis > ubiquitin-proteasome system > membrane-associated protein degradation > ER-associated protein degradation (ERAD) > HRD1 E3 ubiquitin ligase complex > adaptor protein component HRD3
Species: Lactuca sativa
Database: MapMan bin assignment (PLAZA 5.0)
Identifier: 19.2.4.2.1.3
Parent bin: Protein homeostasis > ubiquitin-proteasome system > membrane-associated protein degradation > ER-associated protein degradation (ERAD) > HRD1 E3 ubiquitin ligase complex

Genes assigned to this bin (1):
- Lsat_1_v5_gn_0_34021
